One subsystem of EMBL GEMs Reinekea blandensis MED297, a genome-scale metabolic model of Reinekea blandensis MED297: 6 reactions and 3 genes.
The model file names no subsystems; reactions are grouped by the subsystem or pathway that their identifiers have in BiGG, VMH, KEGG or MetaCyc, so a group may be only a fragment of its pathway.

reaction | equation | compartment | EC | gene rule | PMID
4 Hydroxyphenylpyruvateoxygen oxidoreductase | 3-(4-Hydroxyphenyl)pyruvate + O2 -> CO2 + Homogentisate | cytosol | 1.13.11.27 | WP_008046638.1 | -
Homogentisateoxygen 1 2 oxidoreductase  decyclizing | O2 + Homogentisate -> H+ + 4 Maleylacetoacetate | cytosol | 1.13.11.5 | - | -
Maleylacetoacetate isomerase | 4 Maleylacetoacetate -> 4 Fumarylacetoacetate | cytosol | 5.2.1.2 | WP_008046643.1 | -
Fumarylacetoacetase | H2O + 4 Fumarylacetoacetate -> Acetoacetate + Fumarate + H+ | cytosol | 3.7.1.2 | - | -
2-hydroxyhepta-2,4-diene-1,7-dioate isomerase | 2-Hydroxyhepta-2-4-dienedioate <-> 2-Oxohept-3-ene-1,7-dioate | cytosol | - | WP_008048130.1 | -
2-oxo-hept-3-ene-1,7-dioate hydratase | H2O + 2-Oxohept-3-ene-1,7-dioate -> 2,4-Dihydroxyhept-2-enedioate | cytosol | 4.2.1.- | - | -

Genes: WP_008046638.1, WP_008048130.1, WP_008046643.1

Subsystem: Tyrosine metabolism